# Phytohormone action > signalling peptides > NCRP (non-cysteine-rich-peptide) category > TDL-peptide activity

Organism: Manihot esculenta
Source: MapMan bin assignment (MapMan store resource 540)

Phytohormone action > signalling peptides > NCRP (non-cysteine-rich-peptide) category > TDL-peptide activity > TDL-precursor polypeptide (4):
manes.03g204800 manes.16g130400 LOC110617139 LOC110599821

Phytohormone action > signalling peptides > NCRP (non-cysteine-rich-peptide) category > TDL-peptide activity > TDL-peptide receptor (EMS1/MSP1) (1):
- LOC110618023 (leucine-rich repeat receptor protein kinase EMS1)

Identifier: 11.10.1.7
Parent bin: Phytohormone action > signalling peptides > NCRP (non-cysteine-rich-peptide) category
Child terms with annotated genes: Phytohormone action > signalling peptides > NCRP (non-cysteine-rich-peptide) category > TDL-peptide activity > TDL-precursor polypeptide (4); Phytohormone action > signalling peptides > NCRP (non-cysteine-rich-peptide) category > TDL-peptide activity > TDL-peptide receptor (EMS1/MSP1) (1)
